Organism: Salvia miltiorrhiza Bunge
Source: RedsageCyc enzyme list, placed on PMN pathways by enzyme name (computationally predicted pathway/genome database)

Reaction steps:
1. urate + dioxygen + H2O => (S)-5-hydroxyisourate + hydrogen peroxide (EC 1.7.3.3)
   enzyme: urate hydroxylase, encoded by SMIL_00017165
2. (S)-5-hydroxyisourate + H2O => (S)-2-oxo-4-hydroxy-4-carboxy-5-ureidoimidazoline + H+ (EC 3.5.2.17)
   enzyme: 5-hydroxyisourate hydrolase, encoded by SMIL_00016042
3. H+ + (S)-2-oxo-4-hydroxy-4-carboxy-5-ureidoimidazoline => (S)-(+)-allantoin + CO2 (EC 4.1.1.97)
   enzyme: 5-hydroxy-2-oxo-4-ureido-2,5-dihydro-1H imidazole-5-carboxylate decarboxylase, encoded by SMIL_00016042

Genes (2): SMIL_00017165, SMIL_00016042

This is the pathway urate conversion to allantoin I

Identifier: PWY-5691
Pathway class: Urate Degradation
Linked pathways: (S)-(+)-allantoin -> Allantoin Degradation
Evidence in the reference record: computational, experimental
References: PMID 1998721

Summary (from the reference record of this pathway):
The purine degradation pathway plays an important role in nitrogen metabolism in most organisms. The final product of de novo purine biosynthesis, IMP, is degraded through sequential enzymatic steps into urate, which contains a high level of nitrogen [PMID 11891236] (see purine nucleotides degradation I (plants)). In most organisms, including some bacteria, plants, and certain animals, urate is metabolized via a common pathway, producing the stereospecific form (S)-(+)-allantoin as the final product [PMID 16317038]. Some organisms that are not able to degrade urate include humans, apes, birds and reptiles [PMID 16462750]. It has previously been thought that allantoin is formed from urate in a single step, catalyzed by sepiapterin reductase. However, it is now established that the process involves three different enzymes [PMID 16462750]. In the first step of the pathway factor-independent urate hydroxylase catalyzes the conversion of urate to 5-hydroxyisourate. 5-hydroxyisourate is relatively unstable, and indeed decomposes in vitro to yield allantoin. However, this spontaneous reaction is unlikely to be physiologically relevant, because spontaneous decomposition yields racemic allantoin, while organisms contain mostly the (S)-(+)-allantoin enantiomer. An enzyme that catalyzes the hydrolysis of the N1-C6 bond of 5-hydroxyisourate, forming 2-oxo-4-hydroxy-4-carboxy-5-ureidoimidazoline, has been discovered and isolated from Glycine max [PMID 10567345]. An enzyme that catalyzes the decarboxylation of 2-oxo-4-hydroxy-4-carboxy-5-ureidoimidazoline to (S)-(+)-allantoin was first discovered in mouse [PMID 16462750] and later purified from Arabidopsis thaliana col[PMID 20167108, 20511299] and Bacillus subtilis [PMID 17567580]. This pathway is part of various metaboilc processes, including both degradative pathways, such as the degradation of purines to glyoxylate and urea or ammonia, and biosynthetic pathways, such as the plant biosynthesis of ureides, which is part of the mechanism used by tropical legumes to trasport the nitrogen fixed by their bacterial symbionts in the root nodules to the rest of the plant (see ureide biosynthesis).
